Organism: Thiobacillus denitrificans ATCC 25259, genome GCF_000012745.1 (Betaproteobacteria); 2 of 5 orthologous groups of one pathway present.

- XapA, Purine nucleoside phosphorylase (COG0005; EC 2.4.2.1): TBD_RS03950 (WP_011311290.1, 253 aa)
- HptA, Hypoxanthine-guanine phosphoribosyltransferase (COG0634; EC 2.4.2.8): TBD_RS03945 (WP_011311289.1, 185 aa)
Not found in this genome: DeoD (COG0813), Apt (COG0503), Hpt1 (COG2236)

Pathway or system: Purine salvage.
